Gluconeogenesis in Floricoccus penangensis ML061-4

Genome GCF_023704295.1 (Bacilli); 4 of 6 orthologous groups present.

- PpsA, Phosphoenolpyruvate synthase/pyruvate phosphate dikinase (COG0574; EC 2.7.9.1;EC 2.7.9.2): KIW23_RS03855 (WP_251315440.1, 286 aa)
  pyruvate + phosphate + ATP = phosphoenolpyruvate + AMP + diphosphate + H(+); pyruvate + ATP + H2O = phosphoenolpyruvate + AMP + phosphate + 2 H(+)
- PckA, Phosphoenolpyruvate carboxykinase, ATP-dependent (COG1866; EC 4.1.1.49): KIW23_RS04745 (WP_251315576.1, 548 aa)
  oxaloacetate + ATP = phosphoenolpyruvate + ADP + CO2
- FbpC, Fructose-1,6-bisphosphatase (COG3855; EC 3.1.3.11): KIW23_RS04530 (WP_251315540.1, 636 aa)
  beta-D-fructose 1,6-bisphosphate + H2O = beta-D-fructose 6-phosphate + phosphate
- SuhB, Archaeal fructose-1,6-bisphosphatase (COG0483; EC 3.1.3.11): KIW23_RS06945 (WP_251314339.1, 257 aa)
  beta-D-fructose 1,6-bisphosphate + H2O = beta-D-fructose 6-phosphate + phosphate
Not found in this genome: PckG (COG1274), Fbp (COG0158)
